L-homocysteine biosynthesis in Mucilaginibacter paludis DSM 18603

Class: Amino-acid biosynthesis. Proteins placed by automatic annotation (unreviewed entries).

Sub-pathway: L-homocysteine from S-adenosyl-L-homocysteine
Step 1 of 1: adenosylhomocysteinase (EC 3.13.2.1). Genes: ahcY (Mucpa_1288, H1YHB7)
  S-adenosyl-L-homocysteine + H2O = L-homocysteine + adenosine [RHEA:21708]
